MapMan bin: External stimuli response > temperature > cold response > ICE-CBF cold acclimation transcriptional cascade
Species: Tarenaya hassleriana
Database: MapMan bin assignment (PLAZA 5.0)
Identifier: 26.4.3.4
Parent bin: External stimuli response > temperature > cold response
Child terms with annotated genes: External stimuli response > temperature > cold response > ICE-CBF cold acclimation transcriptional cascade > transcription factor (ICE1/2) (3); External stimuli response > temperature > cold response > ICE-CBF cold acclimation transcriptional cascade > transcription factor (CBF/DREB1) (2)

External stimuli response > temperature > cold response > ICE-CBF cold acclimation transcriptional cascade > transcription factor (ICE1/2) (3):
THA.LOC104805958, THA.LOC104811560, THA.LOC104824000

External stimuli response > temperature > cold response > ICE-CBF cold acclimation transcriptional cascade > transcription factor (CBF/DREB1) (2):
- THA.LOC104798736
- THA.LOC104811482
